Streptomycin biosynthesis in unclassified Clostridiales 5 (metagenomic species pangenome msp_0453)
Subsystem of Gut microbiome atlas model msp_0453, a genome-scale metabolic model of unclassified Clostridiales 5 (metagenomic species pangenome msp_0453). It holds 6 reactions.
The model file names no subsystems; reactions are grouped by the subsystem or pathway that their identifiers have in BiGG, VMH, KEGG or MetaCyc, so a group may be only a fragment of its pathway.

- ATP + D-Glucose -> ADP + D-glucose-6-phosphate in the cytosol. ATP:D-glucose 6-phosphotransferase (EC 2.7.1.1, 2.7.1.2), no gene assigned.
- NADH + H+ + 2-Inosose -> NAD + L-Inositol in the cytosol. myo-Inositol:NAD+ 2-oxidoreductase (EC 1.1.1.18), no gene assigned.
- H2O + Inositol 3-phosphate -> Phosphate + H+ + L-Inositol in the cytosol. 1D-myo-Inositol 3-phosphate phosphahydrolase (EC 3.1.3.25), no gene assigned.
- Glucose-1-phosphate + TTP <-> PPi + dTDPglucose in the cytosol. dTTP:alpha-D-glucose-1-phosphate thymidylyltransferase (EC 2.7.7.24, 2.7.7.33), no gene assigned.
- dTDP-4-oxo-6-deoxy-D-glucose <-> dTDP-4-oxo-L-rhamnose in the cytosol. dTDP-4-dehydro-6-deoxy-D-glucose 3,5-epimerase (EC 5.1.3.13), no gene assigned.
- NADPH + H+ + dTDP-4-oxo-L-rhamnose -> NADP + dTDP-rhamnose in the cytosol. dTDP-6-deoxy-L-mannose:NADP+ 4-oxidoreductase (EC 1.1.1.133), no gene assigned.